Organism: Vibrio hepatarius. Proteins placed by automatic annotation (unreviewed entries).

Sub-pathway: thiamine phosphate from 4-amino-2-methyl-5-diphosphomethylpyrimidine and 4-methyl-5-(2-phosphoethyl)-thiazole
Step 1 of 1: thiamine phosphate synthase (EC 2.5.1.3). Genes: thiE (AKJ31_21345, A0A0M0HUE7)
  2-[(2R,5Z)-2-carboxy-4-methylthiazol-5(2H)-ylidene]ethyl phosphate + 4-amino-2-methyl-5-(diphosphooxymethyl)pyrimidine + 2 H(+) = thiamine phosphate + CO2 + diphosphate [RHEA:47844]
  2-(2-carboxy-4-methylthiazol-5-yl)ethyl phosphate + 4-amino-2-methyl-5-(diphosphooxymethyl)pyrimidine + 2 H(+) = thiamine phosphate + CO2 + diphosphate [RHEA:47848]
  4-methyl-5-(2-phosphooxyethyl)-thiazole + 4-amino-2-methyl-5-(diphosphooxymethyl)pyrimidine + H(+) = thiamine phosphate + diphosphate [RHEA:22328]

Sub-pathway: thiamine diphosphate from thiamine phosphate
Step 1 of 1: thiamine-phosphate kinase (EC 2.7.4.16). Genes: thiL (AKJ31_09710, A0A0M0I0N6)
  thiamine phosphate + ATP = thiamine diphosphate + ADP [RHEA:15913]

Not placed at a step:
Member: tRNA uracil 4-sulfurtransferase (EC 2.8.1.4). Genes: thiI (AKJ31_12990, A0A0M0HZK4)
  [ThiI sulfur-carrier protein]-S-sulfanyl-L-cysteine + a uridine in tRNA + 2 reduced [2Fe-2S]-[ferredoxin] + ATP + H(+) = [ThiI sulfur-carrier protein]-L-cysteine + a 4-thiouridine in tRNA + 2 oxidized [2Fe-2S]-[ferredoxin] + AMP + diphosphate [RHEA:24176]
  [ThiS sulfur-carrier protein]-C-terminal Gly-Gly-AMP + S-sulfanyl-L-cysteinyl-[cysteine desulfurase] + AH2 = [ThiS sulfur-carrier protein]-C-terminal-Gly-aminoethanethioate + L-cysteinyl-[cysteine desulfurase] + A + AMP + 2 H(+) [RHEA:43340]
Member: phosphomethylpyrimidine synthase (EC 4.1.99.17). Genes: thiC (AKJ31_21350, A0A0M0HUD6)
  5-amino-1-(5-phospho-beta-D-ribosyl)imidazole + S-adenosyl-L-methionine = 4-amino-2-methyl-5-(phosphooxymethyl)pyrimidine + CO + 5'-deoxyadenosine + formate + L-methionine + 3 H(+) [RHEA:24840]
Member: thiazole synthase (EC 2.8.1.10). Genes: thiG (AKJ31_21335, A0A0M0HUY9)
  [ThiS sulfur-carrier protein]-C-terminal-Gly-aminoethanethioate + 2-iminoacetate + 1-deoxy-D-xylulose 5-phosphate = [ThiS sulfur-carrier protein]-C-terminal Gly-Gly + 2-[(2R,5Z)-2-carboxy-4-methylthiazol-5(2H)-ylidene]ethyl phosphate + 2 H2O + H(+) [RHEA:26297]
Other members. Genes: AKJ31_11915 (A0A0M0HZT4)

Pathway: thiamine diphosphate biosynthesis (cofactor biosynthesis) in Vibrio hepatarius.
